ABC transporters - Mycolicibacterium fluoranthenivorans
KEGG pathway mflu02010
Organism: Mycolicibacterium fluoranthenivorans (Prokaryotes > Bacteria > Actinomycetota > Mycolicibacterium)
Projected from a reference pathway through KEGG orthologs, so not all of it need apply to this organism.
Only part of this genome's gene assignments is listed here.
Class: Environmental Information Processing > Membrane transport

The ATP-binding cassette (ABC) transporters form one of the largest known protein families, and are widespread in bacteria, archaea, and eukaryotes. They couple ATP hydrolysis to active transport of a wide variety of substrates such as ions, sugars, lipids, sterols, peptides, proteins, and drugs. The structure of a prokaryotic ABC transporter usually consists of three components; typically two integral membrane proteins each having six transmembrane segments, two peripheral proteins that bind and hydrolyze ATP, and a periplasmic (or lipoprotein) substrate-binding protein. Many of the genes for the three components form operons as in fact observed in many bacterial and archaeal genomes. On the other hand, in a typical eukaryotic ABC transporter, the membrane spanning protein and the ATP-binding protein are fused, forming a multi-domain protein with the membrane-spanning domain (MSD) and the nucleotide-binding domain (NBD).

Interactions and regulation (reference wiring, genes placed by orthology):
* Sulfate/Thiosulfate is linked to cysT (relation type not given).
* Orthophosphate is linked to the complex of pstA + pstC + pstS (relation type not given).
* L-Glutamine is linked to HZU40_29635 [glnH] (relation type not given).
* Molybdate is linked to modB (relation type not given).
* L-Glutamate is linked to HZU40_16770 [gluA] (relation type not given).
* Betaine/Choline/L-Proline is linked to HZU40_32985 [opuC] (relation type not given).
* L-Valine/L-Leucine/L-Isoleucine is linked to HZU40_23595 [livK] (relation type not given).
* Urea is linked to the complex of urtE + urtD + urtC + urtB (relation type not given).
* Oligopeptide is linked to HZU40_11335 [oppD] (relation type not given).
* alpha,alpha-Trehalose/Maltose is linked to HZU40_28390 [thuE] (relation type not given).
* Glutathione is linked to HZU40_28070 [gsiD] (relation type not given).
* Phospholipid is linked to the complex of HZU40_10835 [mlaF] + HZU40_03325 [mlaE] group (HZU40_03325 [mlaE], HZU40_31810 [mlaE], HZU40_32460 [mlaE], HZU40_32465 [mlaE], HZU40_33695 [mlaE]) + HZU40_03320 [mlaD] group (HZU40_03320 [mlaD], HZU40_04920 [mlaD], HZU40_13455 [mlaD], HZU40_17450 [mlaD], HZU40_23365 [mlaD], HZU40_26735 [mlaD], HZU40_26760 [mlaD], HZU40_32095 [mlaD], HZU40_32450 [mlaD]) (relation type not given).
* D-Fructose is linked to HZU40_03900 [frcC] (relation type not given).

Genes:
* HZU40_23595: branched-chain amino acid ABC transporter substrate-binding protein [K01999]
* modB (HZU40_21340): molybdate ABC transporter permease subunit [K02018]
* pstC (HZU40_32000): phosphate transport system permease protein [K02037]
* pstA (HZU40_31995): phosphate transport system permease protein [K02038]
* pstS (HZU40_32005): phosphate transport system substrate-binding protein [K02040]
* cysT (HZU40_25400): sulfate/thiosulfate transport system permease protein [K02046]
* HZU40_10835: ABC transporter ATP-binding protein [K02065]
* HZU40_03325: ABC transporter permease [K02066]
* HZU40_31810: ABC transporter permease [K02066]
* HZU40_32460: ABC transporter permease [K02066]
* HZU40_32465: ABC transporter permease [K02066]
* HZU40_33695: ABC transporter permease [K02066]
* HZU40_03320: MCE family protein [K02067]
* HZU40_04920: MCE family protein [K02067]
* HZU40_13455: MCE family protein [K02067]
* HZU40_17450: MCE family protein [K02067]
* HZU40_23365: MCE family protein [K02067]
* HZU40_26735: MCE family protein [K02067]
* HZU40_26760: MCE family protein [K02067]
* HZU40_32095: MCE family protein [K02067]
* HZU40_32450: MCE family protein [K02067]
* HZU40_32985: ABC transporter substrate-binding protein [K05845]
* ftsE (HZU40_13930): cell division transport system ATP-binding protein [K09812]
* HZU40_16770: amino acid ABC transporter ATP-binding protein [K10008; EC 7.4.2.1]
* HZU40_29635: amino acid ABC transporter substrate-binding protein/permease [K10036]
* HZU40_28390: ABC transporter substrate-binding protein [K10236]
* HZU40_03900: ABC transporter permease [K10553]
* urtB (HZU40_18015): urea transport system permease protein [K11960]
* urtC (HZU40_18010): urea transport system permease protein [K11961]
* urtD (HZU40_18005): urea transport system ATP-binding protein [K11962]
* urtE (HZU40_18000): urea transport system ATP-binding protein [K11963]
* HZU40_28070: ABC transporter permease [K13891]
* HZU40_11335: ABC transporter ATP-binding protein [K15583]
* cydD (HZU40_23870): ATP-binding cassette, subfamily C, bacterial CydD [K16013]
* HZU40_25405: sulfate ABC transporter substrate-binding protein [K23163]
